EMBL GEMs Chryseobacterium hominis DSM 19326: 4 hydroxyphenylacetate catabolism
Organism: Chryseobacterium hominis DSM 19326
7 reactions and 2 genes.
The model file names no subsystems; reactions are grouped by the subsystem or pathway that their identifiers have in BiGG, VMH, KEGG or MetaCyc, so a group may be only a fragment of its pathway.

reaction | equation | compartment | EC | gene rule | PMID
4 hydroxyphenylacetate 3 monooxygenase nadh | H+ + NADH + O2 + 4-Hydroxyphenylacetate → H2O + NAD+ + 3-4-Dihydroxyphenylacetate | cytosol | 1.14.14.9 | WP_089768033.1 | -
3 4 dihydroxyphenylacetate 2 3 dioxygenase | O2 + 3-4-Dihydroxyphenylacetate → H+ + 2-Hydroxy-5-carboxymethylmuconate-Semialdehyde | cytosol | 1.13.11.15 | - | -
4 carboxy 2 hydroxymuconate 6 semialdehyde dehydrogenase | H2O + NAD+ + 2-Hydroxy-5-carboxymethylmuconate-Semialdehyde → 2 H+ + NADH + 5-Carboxymethyl-2-hydroxymuconate | cytosol | 1.2.1.60 | - | -
5 carboxymethyl 2 hydroxymuconate delta isomerase | 5-Carboxymethyl-2-hydroxymuconate → 5-Carboxy-2-oxohept-3-enedioate | cytosol | 5.3.3.10 | - | -
5 carboxy 2 oxohept 3 enedioate decarboxylation | H+ + 5-Carboxy-2-oxohept-3-enedioate → CO2 + 2-Hydroxyhepta-2-4-dienedioate | cytosol | - | WP_089769858.1 | -
2hh24dd hydratase | H2O + 2-Hydroxyhepta-2-4-dienedioate → 4-Hydroxy-2-ketopimelate | cytosol | - | - | -
4h2kpi Lyase | 4-Hydroxy-2-ketopimelate → Pyruvate + Succinic semialdehyde | cytosol | 4.1.2.52 | - | -